# Biosynthesis of siderophore group nonribosomal peptides - Xenorhabdus doucetiae
KEGG pathway xdo01053
Organism: Xenorhabdus doucetiae (Prokaryotes > Bacteria > Enterobacteria > Xenorhabdus)
Projected from a reference pathway through KEGG orthologs, so not all of it need apply to this organism.
Class: Metabolism > Metabolism of terpenoids and polyketides

## Reactions
* Chorismate <=> Isochorismate (R01717, EC 5.4.4.2). Catalysed by menaquinone-specific isochorismate synthase: menF (XDD1_2571).
* (2S,3S)-2,3-Dihydro-2,3-dihydroxybenzoate => 2,3-Dihydroxybenzoate. (2S,3S)-2,3-Dihydro-2,3-dihydroxybenzoate + NAD+ <=> 2,3-Dihydroxybenzoate + NADH + H+ (R01505, EC 1.3.1.28). Catalysed by 2,3-dihydro-2,3-dihydroxybenzoate dehydrogenase: dhbA (XDD1_2438).
* 2,3-Dihydroxybenzoate => Enterochelin. 6 ATP + 3 2,3-Dihydroxybenzoate + 3 L-Serine <=> Enterochelin + 6 AMP + 6 Diphosphate (R07644, EC 6.3.2.14). Catalysed by enterobactin synthetase component D / holo-[acyl-carrier protein] synthase: nrgA (XDD1_3143).

## Other genes on the map
* /: holo-[acyl-carrier protein] synthase [EC:6.3.2.14 2.7.8.7]
